Organism: Hymenobacter actinosclerus. Proteins placed by automatic annotation (unreviewed entries).

Sub-pathway: 3-deoxy-D-manno-octulosonate from D-ribulose 5-phosphate
Step 2 of 3: 3-deoxy-8-phosphooctulonate synthase (EC 2.5.1.55). Genes: SAMN04487998_0916 (A0A1I0B1S0)
  D-arabinose 5-phosphate + phosphoenolpyruvate + H2O = 3-deoxy-alpha-D-manno-2-octulosonate-8-phosphate + phosphate [RHEA:14053]

Pathway: 3-deoxy-D-manno-octulosonate biosynthesis (carbohydrate biosynthesis) in Hymenobacter actinosclerus.
